A KEGG organism pathway
Organism: Candidatus Contubernalis alkaliaceticus (Prokaryotes > Bacteria > other Bacillota > Contubernalis)
Genes are placed on KEGG's reference pathway by orthology. The organism may not use every step.

Reaction sequence 1
1) L-Aspartate => Iminoaspartate. L-Aspartate + Oxygen <=> Iminoaspartate + Hydrogen peroxide (R00481, EC 1.4.3.16). Catalysed by L-aspartate oxidase: nadB (HUE98_15710).
2) Iminoaspartate => Quinolinate. Quinolinate + 2 H2O + Orthophosphate <=> Iminoaspartate + Glycerone phosphate (R04292, EC 2.5.1.72). Catalysed by quinolinate synthase: nadA (HUE98_15715).
3) Quinolinate => Nicotinate D-ribonucleotide. Nicotinate D-ribonucleotide + Diphosphate + CO2 <=> Quinolinate + 5-Phospho-alpha-D-ribose 1-diphosphate (R03348, EC 2.4.2.19). Catalysed by nicotinate-nucleotide pyrophosphorylase (carboxylating): nadC (HUE98_15705).
4) Nicotinate D-ribonucleotide <=> Deamino-NAD+. ATP + Nicotinate D-ribonucleotide <=> Diphosphate + Deamino-NAD+ (R03005, EC 2.7.7.18). Catalysed by nicotinate-nucleotide adenylyltransferase: HUE98_15275.
5) Deamino-NAD+ => NAD+. ATP + Deamino-NAD+ + Ammonia <=> AMP + Diphosphate + NAD+ (R00189, EC 6.3.1.5). Catalysed by NAD+ synthase: nadE (HUE98_11260). Alternatively: ATP + Deamino-NAD+ + L-Glutamine + H2O <=> AMP + Diphosphate + NAD+ + L-Glutamate (R00257, EC 6.3.5.1). Catalysed by NAD+ synthase (glutamine-hydrolysing): HUE98_14830.

Further reactions
  Nicotinate D-ribonucleotide <=> Nicotinate. Nicotinate D-ribonucleotide + Diphosphate + ADP + Orthophosphate <=> Nicotinate + 5-Phospho-alpha-D-ribose 1-diphosphate + ATP + H2O + H+ (R01724, EC 6.3.4.21). Catalysed by nicotinate phosphoribosyltransferase: HUE98_04450.
  Nicotinate D-ribonucleotide => Nicotinate D-ribonucleoside. Nicotinate D-ribonucleotide + H2O <=> Nicotinate D-ribonucleoside + Orthophosphate (R03346, EC 3.1.3.5). Catalysed by 5'/3'-nucleotidase: surE (HUE98_10185); 5'-nucleotidase / UDP-sugar diphosphatase: HUE98_01520, HUE98_09315.
  Deamino-NAD+ => Nicotinate D-ribonucleotide. Deamino-NAD+ + H2O <=> AMP + Nicotinate D-ribonucleotide (R03004, EC 3.6.1.9). Catalysed by nucleoside triphosphate diphosphatase: mazG (HUE98_00575).
  NAD+ => Nicotinamide D-ribonucleotide. NAD+ + H2O <=> AMP + Nicotinamide D-ribonucleotide (R00103, EC 3.6.1.9). Catalysed by nucleoside triphosphate diphosphatase: mazG.
  Nicotinamide D-ribonucleotide <=> NAD+. ATP + Nicotinamide D-ribonucleotide <=> Diphosphate + NAD+ (R00137, EC 2.7.7.18). Catalysed by nicotinate-nucleotide adenylyltransferase: HUE98_15275.
  NAD+ => NADP+. ATP + NAD+ <=> ADP + NADP+ (R00104, EC 2.7.1.23). Catalysed by NAD+ kinase: HUE98_10775.
  Nicotinamide D-ribonucleotide => Nicotinamide-beta-riboside. Nicotinamide D-ribonucleotide + H2O <=> Nicotinamide-beta-riboside + Orthophosphate (R02323, EC 3.1.3.5). Catalysed by 5'/3'-nucleotidase: surE; 5'-nucleotidase / UDP-sugar diphosphatase: HUE98_01520, HUE98_09315.

Name of this pathway: Nicotinate and nicotinamide metabolism - Candidatus Contubernalis alkaliaceticus
KEGG pathway calk00760
Class: Metabolism > Metabolism of cofactors and vitamins

Modules complete in this genome
  NAD biosynthesis, aspartate => quinolinate => NAD (M00115)
